DNA strand Elongation

Organism: Lolium perenne
Source: Plant Reactome R-LPR-9675823; GO: DNA strand elongation involved in DNA replication (GO:0006271)

Inferred computationally, by protein orthology, from the curated rice pathway; names of forms and residue numbers follow that pathway's proteins.

Parent pathway: Synthesis of DNA
Child pathways:
- Lagging strand synthesis
- Leading strand synthesis

Members (sub-pathways included) (16): KYUSg_chr1.2577, KYUSg_chr2.33452, KYUSg_chr2.45633, KYUSg_chr3.11747, KYUSg_chr4.33334, KYUSg_chr4.51273, KYUSg_chr6.2901, KYUSg_chr7.18812, LOC127293876, LOC127294805, LOC127300726, LOC127302456, LOC127321173, LOC127342732, LOC127344245, LOC127345391